modelHpoBIGG (hanpo-GEM): Steroid biosynthesis
Organism: Ogataea polymorpha
115 reactions and 27 genes.

1. acyl-CoA:sterol acyltransferase (oleoyl-CoA:episterol), ER membrane, EC 2.3.1.26
   oleoyl-CoA + episterol <-> CoA + episteryl oleate  (endoplasmic reticulum membrane)
   Genes: Hanpo2_74573
   Evidence: PMID 10672016
   Note: Included by getModelFromHomology

2. acyl-CoA:sterol acyltransferase (oleoyl-CoA:ergosterol), ER membrane, EC 2.3.1.26
   oleoyl-CoA + ergosterol <-> CoA + ergosteryl oleate  (endoplasmic reticulum membrane)
   Genes: Hanpo2_74573
   Evidence: PMID 10672016
   Note: Included by getModelFromHomology

3. acyl-CoA:sterol acyltransferase (oleoyl-CoA:fecosterol), ER membrane, EC 2.3.1.26
   oleoyl-CoA + fecosterol <-> CoA + fecosteryl oleate  (endoplasmic reticulum membrane)
   Genes: Hanpo2_74573
   Evidence: PMID 10672016
   Note: Included by getModelFromHomology

4. acyl-CoA:sterol acyltransferase (oleoyl-CoA:lanosterol), ER membrane, EC 2.3.1.26
   oleoyl-CoA + lanosterol <-> CoA + lanosteryl oleate  (endoplasmic reticulum membrane)
   Genes: Hanpo2_74573
   Evidence: PMID 10672016
   Note: Included by getModelFromHomology

5. acyl-CoA:sterol acyltransferase (oleoyl-CoA:zymosterol), ER membrane, EC 2.3.1.26
   oleoyl-CoA + zymosterol <-> CoA + zymosteryl oleate  (endoplasmic reticulum membrane)
   Genes: Hanpo2_74573
   Evidence: PMID 10672016
   Note: Included by getModelFromHomology

6. acyl-CoA:sterol acyltransferase (palmitoleoyl-CoA:episterol), ER membrane, EC 2.3.1.26
   palmitoleoyl-CoA(4-) + episterol <-> CoA + episteryl palmitoleate  (endoplasmic reticulum membrane)
   Genes: Hanpo2_74573
   Evidence: PMID 10672016
   Note: Included by getModelFromHomology

7. acyl-CoA:sterol acyltransferase (palmitoleoyl-CoA:ergosterol), ER membrane, EC 2.3.1.26
   palmitoleoyl-CoA(4-) + ergosterol <-> CoA + ergosteryl palmitoleate  (endoplasmic reticulum membrane)
   Genes: Hanpo2_74573
   Evidence: PMID 10672016
   Note: Included by getModelFromHomology

8. acyl-CoA:sterol acyltransferase (palmitoleoyl-CoA:fecosterol), ER membrane, EC 2.3.1.26
   palmitoleoyl-CoA(4-) + fecosterol <-> CoA + fecosteryl palmitoleate  (endoplasmic reticulum membrane)
   Genes: Hanpo2_74573
   Evidence: PMID 10672016
   Note: Included by getModelFromHomology

9. acyl-CoA:sterol acyltransferase (palmitoleoyl-CoA:lanosterol), ER membrane, EC 2.3.1.26
   palmitoleoyl-CoA(4-) + lanosterol <-> CoA + lanosteryl palmitoleate  (endoplasmic reticulum membrane)
   Genes: Hanpo2_74573
   Evidence: PMID 10672016
   Note: Included by getModelFromHomology

10. acyl-CoA:sterol acyltransferase (palmitoleoyl-CoA:zymosterol), ER membrane, EC 2.3.1.26
   palmitoleoyl-CoA(4-) + zymosterol <-> CoA + zymosteryl palmitoleate  (endoplasmic reticulum membrane)
   Genes: Hanpo2_74573
   Evidence: PMID 10672016
   Note: Included by getModelFromHomology

11. C-s24 sterol reductase, EC 1.3.1.71
   ergosta-5,7,22,24(28)-tetraen-3beta-ol + H+ + NADPH -> ergosterol + NADP(+)  (endoplasmic reticulum)
   Genes: Hanpo2_16153
   KEGG R05641
   Note: Included by getModelFromHomology

12. lanosterol synthase, EC 5.4.99.7
   (S)-2,3-epoxysqualene -> lanosterol  (cytoplasm)
   Genes: Hanpo2_16559
   KEGG R03199
   Note: Included by getModelFromHomology

13. cytochrome P450 lanosterol 14-alpha-demethylase (NADP), EC 1.14.13.70, 1.6.2.4
   2 H+ + lanosterol + 3 NADPH + 3 oxygen -> 4,4-dimethyl-5alpha-cholesta-8,14,24-trien-3beta-ol + formate + 4 H2O + 3 NADP(+)  (cytoplasm)
   Genes: Hanpo2_16318 and Hanpo2_16447
   Evidence: PMID 10622712
   KEGG R05640
   Note: Included by getModelFromHomology

14. C-14 sterol reductase, EC 1.3.1.70
   4,4-dimethyl-5alpha-cholesta-8,14,24-trien-3beta-ol + H+ + NADPH -> 14-demethyllanosterol + NADP(+)  (cytoplasm)
   Genes: Hanpo2_24996
   KEGG R05639
   Note: Included by getModelFromHomology

15. C-4 sterol methyl oxidase (4,4-dimethylzymosterol), EC 1.14.13.72
   14-demethyllanosterol + 3 H+ + 3 NADPH + 3 oxygen -> 4beta-methylzymosterol-4alpha-carboxylic acid + 4 H2O + 3 NADP(+)  (cytoplasm)
   Genes: Hanpo2_15427 or Hanpo2_76299
   KEGG R07509
   Note: Included by getModelFromHomology

16. C-3 sterol dehydrogenase (4-methylzymosterol), EC 1.1.1.170
   4beta-methylzymosterol-4alpha-carboxylic acid + NAD -> 3-dehydro-4-methylzymosterol + CO2 + H+ + NADH  (cytoplasm)
   Genes: Hanpo2_95311
   Note: Included by getModelFromHomology

17. C-3 sterol keto reductase (4-methylzymosterol), EC 1.1.1.270
   3-dehydro-4-methylzymosterol + H+ + NADPH -> 4alpha-methylzymosterol + NADP(+)  (cytoplasm)
   Genes: Hanpo2_94362
   KEGG R07495
   Note: Included by getModelFromHomology

18. C-4 methyl sterol oxidase, EC 1.14.13.72
   4alpha-methylzymosterol + H+ + NADPH + oxygen -> H2O + NADP(+) + zymosterol intermediate 1a  (cytoplasm)
   Genes: Hanpo2_15427 or Hanpo2_76299
   Note: Included by getModelFromHomology

19. C-3 sterol dehydrogenase, EC 1.1.1.170
   NADP(+) + zymosterol intermediate 1c -> CO2 + H+ + NADPH + zymosterol intermediate 2  (cytoplasm)
   Genes: Hanpo2_95311
   Evidence: PMID 22194828
   Note: Included by getModelFromHomology

20. C-3 sterol keto reductase (zymosterol), EC 1.1.1.270
   H+ + NADPH + zymosterol intermediate 2 -> NADP(+) + zymosterol  (cytoplasm)
   Genes: Hanpo2_94362
   Note: Included by getModelFromHomology

21. S-adenosyl-methionine delta-24-sterol-c-methyltransferase, EC 2.1.1.41
   S-adenosyl-L-methionine + zymosterol -> fecosterol + H+ + S-adenosyl-L-homocysteine  (cytoplasm)
   Genes: Hanpo2_98634
   KEGG R04427
   Note: Included by getModelFromHomology

22. C-8 sterol isomerase, EC 5.-.-.-
   fecosterol -> episterol  (cytoplasm)
   Genes: Hanpo2_11793
   KEGG R07497
   Note: Included by getModelFromHomology

23. C-5 sterol desaturase, EC 1.14.19.20
   episterol + H+ + NADPH + oxygen -> ergosta-5,7,24(28)-trien-3beta-ol + 2 H2O + NADP(+)  (cytoplasm)
   Genes: Hanpo2_76469
   Note: Included by getModelFromHomology

24. C-22 sterol desaturase (NADP), EC 1.14.19.41
   ergosta-5,7,24(28)-trien-3beta-ol + H+ + NADPH + oxygen -> ergosta-5,7,22,24(28)-tetraen-3beta-ol + 2 H2O + NADP(+)  (cytoplasm)
   Genes: Hanpo2_98776
   Note: Included by getModelFromHomology

25. C-4 methyl sterol oxidase, EC 1.14.13.72
   H+ + NADPH + oxygen + zymosterol intermediate 1a -> 2 H2O + NADP(+) + zymosterol intermediate 1b  (cytoplasm)
   Genes: Hanpo2_15427 or Hanpo2_76299
   Note: Included by getModelFromHomology

26. C-4 methyl sterol oxidase, EC 1.14.13.72
   H+ + NADPH + oxygen + zymosterol intermediate 1b -> H2O + NADP(+) + zymosterol intermediate 1c  (cytoplasm)
   Genes: Hanpo2_15427 or Hanpo2_76299
   Evidence: PMID 22194828
   Note: Included by getModelFromHomology

27. squalene epoxidase (NAD), EC 1.14.14.17
   H+ + NADH + oxygen + squalene -> (S)-2,3-epoxysqualene + H2O + NAD  (endoplasmic reticulum)
   Genes: Hanpo2_17351
   Evidence: PMID 10622712
   Note: Included by getModelFromHomology

28. squalene epoxidase (NADP), EC 1.14.14.17
   H+ + NADPH + oxygen + squalene -> (S)-2,3-epoxysqualene + H2O + NADP(+)  (endoplasmic reticulum)
   Genes: Hanpo2_17351
   Evidence: PMID 10622712
   KEGG R02874
   Note: Included by getModelFromHomology

29. squalene synthase, EC 2.5.1.21
   2 farnesyl diphosphate + H+ + NADPH -> 2 diphosphate + NADP(+) + squalene  (cytoplasm)
   Genes: Hanpo2_17472
   KEGG R06223
   Note: Included by getModelFromHomology

30. 1-acyl-sn-glycerol-3-phosphate acyltransferase (1-16:0, 2-18:1), lipid particle, EC 2.3.1.51, 3.1.1.3
   oleoyl-CoA + 1-acyl-sn-glycerol 3-phosphate (16:0) -> CoA + phosphatidate (1-16:0, 2-18:1)  (lipid particle)
   Genes: Hanpo2_15775 or Hanpo2_16477
   Evidence: PMID 22345606
   Note: Included by getModelFromHomology

31. 1-acyl-sn-glycerol-3-phosphate acyltransferase (1-16:1, 2-18:1), lipid particle, EC 2.3.1.51, 3.1.1.3
   oleoyl-CoA + 1-acyl-sn-glycerol 3-phosphate (16:1) -> CoA + phosphatidate (1-16:1, 2-18:1)  (lipid particle)
   Genes: Hanpo2_15775 or Hanpo2_16477
   Evidence: PMID 22345606
   Note: Included by getModelFromHomology

32. 1-acyl-sn-glycerol-3-phosphate acyltransferase (1-18:0, 2-18:1), lipid particle, EC 2.3.1.51, 3.1.1.3
   oleoyl-CoA + 1-acyl-sn-glycerol 3-phosphate (18:0) -> CoA + phosphatidate (1-18:0, 2-18:1)  (lipid particle)
   Genes: Hanpo2_15775 or Hanpo2_16477
   Evidence: PMID 22345606
   Note: Included by getModelFromHomology

33. 1-acyl-sn-glycerol-3-phosphate acyltransferase (1-18:1, 2-18:1), lipid particle, EC 2.3.1.51, 3.1.1.3
   oleoyl-CoA + 1-acyl-sn-glycerol 3-phosphate (18:1) -> CoA + phosphatidate (1-18:1, 2-18:1)  (lipid particle)
   Genes: Hanpo2_15775 or Hanpo2_16477
   Evidence: PMID 22345606
   Note: Included by getModelFromHomology

34. diacylglycerol acyltransferase (1-16:0, 2-16:1, 3-16:0), ER membrane, EC 2.3.1.20, 2.3.1.22, 2.3.1.26
   palmitoyl-CoA + diglyceride (1-16:0, 2-16:1) -> CoA + triglyceride (1-16:0, 2-16:1, 3-16:0)  (endoplasmic reticulum membrane)
   Genes: Hanpo2_16612 or Hanpo2_74573
   Evidence: PMID 22345606
   Note: Included by getModelFromHomology

35. diacylglycerol acyltransferase (1-16:0, 2-18:1, 3-16:0), ER membrane, EC 2.3.1.20, 2.3.1.22, 2.3.1.26
   palmitoyl-CoA + diglyceride (1-16:0, 2-18:1) -> CoA + triglyceride (1-16:0, 2-18:1, 3-16:0)  (endoplasmic reticulum membrane)
   Genes: Hanpo2_16612 or Hanpo2_74573
   Evidence: PMID 22345606
   Note: Included by getModelFromHomology

36. diacylglycerol acyltransferase (1-16:1, 2-16:1, 3-16:0), ER membrane, EC 2.3.1.20, 2.3.1.22, 2.3.1.26
   palmitoyl-CoA + diglyceride (1-16:1, 2-16:1) -> CoA + triglyceride (1-16:1, 2-16:1, 3-16:0)  (endoplasmic reticulum membrane)
   Genes: Hanpo2_16612 or Hanpo2_74573
   Evidence: PMID 22345606
   Note: Included by getModelFromHomology

37. diacylglycerol acyltransferase (1-16:1, 2-18:1, 3-16:0), ER membrane, EC 2.3.1.20, 2.3.1.22, 2.3.1.26
   palmitoyl-CoA + diglyceride (1-16:1, 2-18:1) -> CoA + triglyceride (1-16:1, 2-18:1, 3-16:0)  (endoplasmic reticulum membrane)
   Genes: Hanpo2_16612 or Hanpo2_74573
   Evidence: PMID 22345606
   Note: Included by getModelFromHomology

38. diacylglycerol acyltransferase (1-18:0, 2-16:1, 3-16:0), ER membrane, EC 2.3.1.20, 2.3.1.22, 2.3.1.26
   palmitoyl-CoA + diglyceride (1-18:0, 2-16:1) -> CoA + triglyceride (1-18:0, 2-16:1, 3-16:0)  (endoplasmic reticulum membrane)
   Genes: Hanpo2_16612 or Hanpo2_74573
   Evidence: PMID 22345606
   Note: Included by getModelFromHomology

39. diacylglycerol acyltransferase (1-18:0, 2-18:1, 3-16:0), ER membrane, EC 2.3.1.20, 2.3.1.22, 2.3.1.26
   palmitoyl-CoA + diglyceride (1-18:0, 2-18:1) -> CoA + triglyceride (1-18:0, 2-18:1, 3-16:0)  (endoplasmic reticulum membrane)
   Genes: Hanpo2_16612 or Hanpo2_74573
   Evidence: PMID 22345606
   Note: Included by getModelFromHomology

40. diacylglycerol acyltransferase (1-18:1, 2-16:1, 3-16:0), ER membrane, EC 2.3.1.20, 2.3.1.22, 2.3.1.26
   palmitoyl-CoA + diglyceride (1-18:1, 2-16:1) -> CoA + triglyceride (1-18:1, 2-16:1, 3-16:0)  (endoplasmic reticulum membrane)
   Genes: Hanpo2_16612 or Hanpo2_74573
   Evidence: PMID 22345606
   Note: Included by getModelFromHomology

41. diacylglycerol acyltransferase (1-18:1, 2-18:1, 3-16:0), ER membrane, EC 2.3.1.20, 2.3.1.22, 2.3.1.26
   palmitoyl-CoA + diglyceride (1-18:1, 2-18:1) -> CoA + triglyceride (1-18:1, 2-18:1, 3-16:0)  (endoplasmic reticulum membrane)
   Genes: Hanpo2_16612 or Hanpo2_74573
   Evidence: PMID 22345606
   Note: Included by getModelFromHomology

42. diacylglycerol acyltransferase (1-16:0, 2-16:1, 3-16:1), ER membrane, EC 2.3.1.20, 2.3.1.22, 2.3.1.26
   palmitoleoyl-CoA(4-) + diglyceride (1-16:0, 2-16:1) -> CoA + triglyceride (1-16:0, 2-16:1, 3-16:1)  (endoplasmic reticulum membrane)
   Genes: Hanpo2_16612 or Hanpo2_74573
   Evidence: PMID 22345606
   Note: Included by getModelFromHomology

43. diacylglycerol acyltransferase (1-16:0, 2-18:1, 3-16:1), ER membrane, EC 2.3.1.20, 2.3.1.22, 2.3.1.26
   palmitoleoyl-CoA(4-) + diglyceride (1-16:0, 2-18:1) -> CoA + triglyceride (1-16:0, 2-18:1, 3-16:1)  (endoplasmic reticulum membrane)
   Genes: Hanpo2_16612 or Hanpo2_74573
   Evidence: PMID 22345606
   Note: Included by getModelFromHomology

44. diacylglycerol acyltransferase (1-16:1, 2-16:1, 3-16:1), ER membrane, EC 2.3.1.20, 2.3.1.22, 2.3.1.26
   palmitoleoyl-CoA(4-) + diglyceride (1-16:1, 2-16:1) -> CoA + triglyceride (1-16:1, 2-16:1, 3-16:1)  (endoplasmic reticulum membrane)
   Genes: Hanpo2_16612 or Hanpo2_74573
   Evidence: PMID 22345606
   Note: Included by getModelFromHomology

45. diacylglycerol acyltransferase (1-16:1, 2-18:1, 3-16:1), ER membrane, EC 2.3.1.20, 2.3.1.22, 2.3.1.26
   palmitoleoyl-CoA(4-) + diglyceride (1-16:1, 2-18:1) -> CoA + triglyceride (1-16:1, 2-18:1, 3-16:1)  (endoplasmic reticulum membrane)
   Genes: Hanpo2_16612 or Hanpo2_74573
   Evidence: PMID 22345606
   Note: Included by getModelFromHomology

46. diacylglycerol acyltransferase (1-18:0, 2-16:1, 3-16:1), ER membrane, EC 2.3.1.20, 2.3.1.22, 2.3.1.26
   palmitoleoyl-CoA(4-) + diglyceride (1-18:0, 2-16:1) -> CoA + triglyceride (1-18:0, 2-16:1, 3-16:1)  (endoplasmic reticulum membrane)
   Genes: Hanpo2_16612 or Hanpo2_74573
   Evidence: PMID 22345606
   Note: Included by getModelFromHomology

47. diacylglycerol acyltransferase (1-18:0, 2-18:1, 3-16:1), ER membrane, EC 2.3.1.20, 2.3.1.22, 2.3.1.26
   palmitoleoyl-CoA(4-) + diglyceride (1-18:0, 2-18:1) -> CoA + triglyceride (1-18:0, 2-18:1, 3-16:1)  (endoplasmic reticulum membrane)
   Genes: Hanpo2_16612 or Hanpo2_74573
   Evidence: PMID 22345606
   Note: Included by getModelFromHomology

48. diacylglycerol acyltransferase (1-18:1, 2-16:1, 3-16:1), ER membrane, EC 2.3.1.20, 2.3.1.22, 2.3.1.26
   palmitoleoyl-CoA(4-) + diglyceride (1-18:1, 2-16:1) -> CoA + triglyceride (1-18:1, 2-16:1, 3-16:1)  (endoplasmic reticulum membrane)
   Genes: Hanpo2_16612 or Hanpo2_74573
   Evidence: PMID 22345606
   Note: Included by getModelFromHomology

49. diacylglycerol acyltransferase (1-18:1, 2-18:1, 3-16:1), ER membrane, EC 2.3.1.20, 2.3.1.22, 2.3.1.26
   palmitoleoyl-CoA(4-) + diglyceride (1-18:1, 2-18:1) -> CoA + triglyceride (1-18:1, 2-18:1, 3-16:1)  (endoplasmic reticulum membrane)
   Genes: Hanpo2_16612 or Hanpo2_74573
   Evidence: PMID 22345606
   Note: Included by getModelFromHomology

50. diacylglycerol acyltransferase (1-16:0, 2-16:1, 3-18:0), ER membrane, EC 2.3.1.20, 2.3.1.22, 2.3.1.26
   stearoyl-CoA + diglyceride (1-16:0, 2-16:1) -> CoA + triglyceride (1-16:0, 2-16:1, 3-18:0)  (endoplasmic reticulum membrane)
   Genes: Hanpo2_16612 or Hanpo2_74573
   Evidence: PMID 22345606
   Note: Included by getModelFromHomology

51. diacylglycerol acyltransferase (1-16:0, 2-18:1, 3-18:0), ER membrane, EC 2.3.1.20, 2.3.1.22, 2.3.1.26
   stearoyl-CoA + diglyceride (1-16:0, 2-18:1) -> CoA + triglyceride (1-16:0, 2-18:1, 3-18:0)  (endoplasmic reticulum membrane)
   Genes: Hanpo2_16612 or Hanpo2_74573
   Evidence: PMID 22345606
   Note: Included by getModelFromHomology

52. diacylglycerol acyltransferase (1-16:1, 2-16:1, 3-18:0), ER membrane, EC 2.3.1.20, 2.3.1.22, 2.3.1.26
   stearoyl-CoA + diglyceride (1-16:1, 2-16:1) -> CoA + triglyceride (1-16:1, 2-16:1, 3-18:0)  (endoplasmic reticulum membrane)
   Genes: Hanpo2_16612 or Hanpo2_74573
   Evidence: PMID 22345606
   Note: Included by getModelFromHomology

53. diacylglycerol acyltransferase (1-16:1, 2-18:1, 3-18:0), ER membrane, EC 2.3.1.20, 2.3.1.22, 2.3.1.26
   stearoyl-CoA + diglyceride (1-16:1, 2-18:1) -> CoA + triglyceride (1-16:1, 2-18:1, 3-18:0)  (endoplasmic reticulum membrane)
   Genes: Hanpo2_16612 or Hanpo2_74573
   Evidence: PMID 22345606
   Note: Included by getModelFromHomology

54. diacylglycerol acyltransferase (1-18:0, 2-16:1, 3-18:0), ER membrane, EC 2.3.1.20, 2.3.1.22, 2.3.1.26
   stearoyl-CoA + diglyceride (1-18:0, 2-16:1) -> CoA + triglyceride (1-18:0, 2-16:1, 3-18:0)  (endoplasmic reticulum membrane)
   Genes: Hanpo2_16612 or Hanpo2_74573
   Evidence: PMID 22345606
   Note: Included by getModelFromHomology

55. diacylglycerol acyltransferase (1-18:0, 2-18:1, 3-18:0), ER membrane, EC 2.3.1.20, 2.3.1.22, 2.3.1.26
   stearoyl-CoA + diglyceride (1-18:0, 2-18:1) -> CoA + triglyceride (1-18:0, 2-18:1, 3-18:0)  (endoplasmic reticulum membrane)
   Genes: Hanpo2_16612 or Hanpo2_74573
   Evidence: PMID 22345606
   Note: Included by getModelFromHomology

56. diacylglycerol acyltransferase (1-18:1, 2-16:1, 3-18:0), ER membrane, EC 2.3.1.20, 2.3.1.22, 2.3.1.26
   stearoyl-CoA + diglyceride (1-18:1, 2-16:1) -> CoA + triglyceride (1-18:1, 2-16:1, 3-18:0)  (endoplasmic reticulum membrane)
   Genes: Hanpo2_16612 or Hanpo2_74573
   Evidence: PMID 22345606
   Note: Included by getModelFromHomology

57. diacylglycerol acyltransferase (1-18:1, 2-18:1, 3-18:0), ER membrane, EC 2.3.1.20, 2.3.1.22, 2.3.1.26
   stearoyl-CoA + diglyceride (1-18:1, 2-18:1) -> CoA + triglyceride (1-18:1, 2-18:1, 3-18:0)  (endoplasmic reticulum membrane)
   Genes: Hanpo2_16612 or Hanpo2_74573
   Evidence: PMID 22345606
   Note: Included by getModelFromHomology

58. diacylglycerol acyltransferase (1-16:0, 2-16:1, 3-18:1), ER membrane, EC 2.3.1.20, 2.3.1.22, 2.3.1.26
   oleoyl-CoA + diglyceride (1-16:0, 2-16:1) -> CoA + triglyceride (1-16:0, 2-16:1, 3-18:1)  (endoplasmic reticulum membrane)
   Genes: Hanpo2_16612 or Hanpo2_74573
   Evidence: PMID 22345606
   Note: Included by getModelFromHomology

59. diacylglycerol acyltransferase (1-16:0, 2-18:1, 3-18:1), ER membrane, EC 2.3.1.20, 2.3.1.22, 2.3.1.26
   oleoyl-CoA + diglyceride (1-16:0, 2-18:1) -> CoA + triglyceride (1-16:0, 2-18:1, 3-18:1)  (endoplasmic reticulum membrane)
   Genes: Hanpo2_16612 or Hanpo2_74573
   Evidence: PMID 22345606
   Note: Included by getModelFromHomology

60. diacylglycerol acyltransferase (1-16:1, 2-16:1, 3-18:1), ER membrane, EC 2.3.1.20, 2.3.1.22, 2.3.1.26
   oleoyl-CoA + diglyceride (1-16:1, 2-16:1) -> CoA + triglyceride (1-16:1, 2-16:1, 3-18:1)  (endoplasmic reticulum membrane)
   Genes: Hanpo2_16612 or Hanpo2_74573
   Evidence: PMID 22345606
   Note: Included by getModelFromHomology

61. diacylglycerol acyltransferase (1-16:1, 2-18:1, 3-18:1), ER membrane, EC 2.3.1.20, 2.3.1.22, 2.3.1.26
   oleoyl-CoA + diglyceride (1-16:1, 2-18:1) -> CoA + triglyceride (1-16:1, 2-18:1, 3-18:1)  (endoplasmic reticulum membrane)
   Genes: Hanpo2_16612 or Hanpo2_74573
   Evidence: PMID 22345606
   Note: Included by getModelFromHomology

62. diacylglycerol acyltransferase (1-18:0, 2-16:1, 3-18:1), ER membrane, EC 2.3.1.20, 2.3.1.22, 2.3.1.26
   oleoyl-CoA + diglyceride (1-18:0, 2-16:1) -> CoA + triglyceride (1-18:0, 2-16:1, 3-18:1)  (endoplasmic reticulum membrane)
   Genes: Hanpo2_16612 or Hanpo2_74573
   Evidence: PMID 22345606
   Note: Included by getModelFromHomology

63. diacylglycerol acyltransferase (1-18:0, 2-18:1, 3-18:1), ER membrane, EC 2.3.1.20, 2.3.1.22, 2.3.1.26
   oleoyl-CoA + diglyceride (1-18:0, 2-18:1) -> CoA + triglyceride (1-18:0, 2-18:1, 3-18:1)  (endoplasmic reticulum membrane)
   Genes: Hanpo2_16612 or Hanpo2_74573
   Evidence: PMID 22345606
   Note: Included by getModelFromHomology

64. diacylglycerol acyltransferase (1-18:1, 2-16:1, 3-18:1), ER membrane, EC 2.3.1.20, 2.3.1.22, 2.3.1.26
   oleoyl-CoA + diglyceride (1-18:1, 2-16:1) -> CoA + triglyceride (1-18:1, 2-16:1, 3-18:1)  (endoplasmic reticulum membrane)
   Genes: Hanpo2_16612 or Hanpo2_74573
   Evidence: PMID 22345606
   Note: Included by getModelFromHomology

65. diacylglycerol acyltransferase (1-18:1, 2-18:1, 3-18:1), ER membrane, EC 2.3.1.20, 2.3.1.22, 2.3.1.26
   oleoyl-CoA + diglyceride (1-18:1, 2-18:1) -> CoA + triglyceride (1-18:1, 2-18:1, 3-18:1)  (endoplasmic reticulum membrane)
   Genes: Hanpo2_16612 or Hanpo2_74573
   Evidence: PMID 22345606
   Note: Included by getModelFromHomology

66. ergosteryl ester hydrolase (16:1), lipid particle, EC 3.1.1.13
   ergosteryl palmitoleate + H2O -> ergosterol + H+ + palmitoleate  (lipid particle)
   Genes: Hanpo2_15895 or Hanpo2_16512 or Hanpo2_47173
   Evidence: PMID 16835446, 14640980
   Note: Included by getModelFromHomology

67. ergosteryl ester hydrolase (18:1), lipid particle, EC 3.1.1.13
   H2O + ergosteryl oleate -> ergosterol + H+ + oleate  (lipid particle)
   Genes: Hanpo2_15895 or Hanpo2_16512 or Hanpo2_47173
   Evidence: PMID 16835446, 14640980
   Note: Included by getModelFromHomology

68. PC phospholipase A2 (1-16:0, 2-16:1), lipid particle, EC 3.1.1.3
   H2O + phosphatidylcholine (1-16:0, 2-16:1) -> H+ + palmitoleate + 1-acylglycerophosphocholine (16:0)  (lipid particle)
   Genes: Hanpo2_16477
   Evidence: PMID 22345606
   Note: Included by getModelFromHomology

69. PC phospholipase A2 (1-16:1, 2-16:1), lipid particle, EC 3.1.1.3
   H2O + phosphatidylcholine (1-16:1, 2-16:1) -> H+ + palmitoleate + 1-acylglycerophosphocholine (16:1)  (lipid particle)
   Genes: Hanpo2_16477
   Evidence: PMID 22345606
   Note: Included by getModelFromHomology

70. PC phospholipase A2 (1-18:0, 2-16:1), lipid particle, EC 3.1.1.3
   H2O + phosphatidylcholine (1-18:0, 2-16:1) -> H+ + palmitoleate + 1-acylglycerophosphocholine (18:0)  (lipid particle)
   Genes: Hanpo2_16477
   Evidence: PMID 22345606
   Note: Included by getModelFromHomology

71. PC phospholipase A2 (1-18:1, 2-16:1), lipid particle, EC 3.1.1.3
   H2O + phosphatidylcholine (1-18:1, 2-16:1) -> H+ + palmitoleate + 1-acylglycerophosphocholine (18:1)  (lipid particle)
   Genes: Hanpo2_16477
   Evidence: PMID 22345606
   Note: Included by getModelFromHomology

72. PC phospholipase A2 (1-16:0, 2-18:1), lipid particle, EC 3.1.1.3
   H2O + phosphatidylcholine (1-16:0, 2-18:1) -> H+ + oleate + 1-acylglycerophosphocholine (16:0)  (lipid particle)
   Genes: Hanpo2_16477
   Evidence: PMID 22345606
   Note: Included by getModelFromHomology

73. PC phospholipase A2 (1-16:1, 2-18:1), lipid particle, EC 3.1.1.3
   H2O + phosphatidylcholine (1-16:1, 2-18:1) -> H+ + oleate + 1-acylglycerophosphocholine (16:1)  (lipid particle)
   Genes: Hanpo2_16477
   Evidence: PMID 22345606
   Note: Included by getModelFromHomology

74. PC phospholipase A2 (1-18:0, 2-18:1), lipid particle, EC 3.1.1.3
   H2O + phosphatidylcholine (1-18:0, 2-18:1) -> H+ + oleate + 1-acylglycerophosphocholine (18:0)  (lipid particle)
   Genes: Hanpo2_16477
   Evidence: PMID 22345606
   Note: Included by getModelFromHomology

75. PC phospholipase A2 (1-18:1, 2-18:1), lipid particle, EC 3.1.1.3
   H2O + phosphatidylcholine (1-18:1, 2-18:1) -> H+ + oleate + 1-acylglycerophosphocholine (18:1)  (lipid particle)
   Genes: Hanpo2_16477
   Evidence: PMID 22345606
   Note: Included by getModelFromHomology

76. PE phospholipase A2 (1-16:0, 2-16:1), lipid particle, EC 3.1.1.3
   H2O + phosphatidylethanolamine (1-16:0, 2-16:1) -> H+ + palmitoleate + 1-acylglycerophosphoethanolamine (16:0)  (lipid particle)
   Genes: Hanpo2_16477 or Hanpo2_16847
   Evidence: PMID 22345606
   Note: Included by getModelFromHomology

77. PE phospholipase A2 (1-16:1, 2-16:1), lipid particle, EC 3.1.1.3
   H2O + phosphatidylethanolamine (1-16:1, 2-16:1) -> H+ + palmitoleate + 1-acylglycerophosphoethanolamine (16:1)  (lipid particle)
   Genes: Hanpo2_16477 or Hanpo2_16847
   Evidence: PMID 22345606
   Note: Included by getModelFromHomology

78. PE phospholipase A2 (1-18:0, 2-16:1), lipid particle, EC 3.1.1.3
   H2O + phosphatidylethanolamine (1-18:0, 2-16:1) -> H+ + palmitoleate + 1-acylglycerophosphoethanolamine (18:0)  (lipid particle)
   Genes: Hanpo2_16477 or Hanpo2_16847
   Evidence: PMID 22345606
   Note: Included by getModelFromHomology

79. PE phospholipase A2 (1-18:1, 2-16:1), lipid particle, EC 3.1.1.3
   H2O + phosphatidylethanolamine (1-18:1, 2-16:1) -> H+ + palmitoleate + 1-acylglycerophosphoethanolamine (18:1)  (lipid particle)
   Genes: Hanpo2_16477 or Hanpo2_16847
   Evidence: PMID 22345606
   Note: Included by getModelFromHomology

80. PE phospholipase A2 (1-16:0, 2-18:1), lipid particle, EC 3.1.1.3
   H2O + phosphatidylethanolamine (1-16:0, 2-18:1) -> H+ + oleate + 1-acylglycerophosphoethanolamine (16:0)  (lipid particle)
   Genes: Hanpo2_16477 or Hanpo2_17449 or Hanpo2_98096
   Evidence: PMID 22345606
   Note: Included by getModelFromHomology

81. PE phospholipase A2 (1-16:1, 2-18:1), lipid particle, EC 3.1.1.3
   H2O + phosphatidylethanolamine (1-16:1, 2-18:1) -> H+ + oleate + 1-acylglycerophosphoethanolamine (16:1)  (lipid particle)
   Genes: Hanpo2_16477 or Hanpo2_16847
   Evidence: PMID 22345606
   Note: Included by getModelFromHomology

82. PE phospholipase A2 (1-18:0, 2-18:1), lipid particle, EC 3.1.1.3
   H2O + phosphatidylethanolamine (1-18:0, 2-18:1) -> H+ + oleate + 1-acylglycerophosphoethanolamine (18:0)  (lipid particle)
   Genes: Hanpo2_16477 or Hanpo2_17449 or Hanpo2_98096
   Evidence: PMID 22345606
   Note: Included by getModelFromHomology

83. PE phospholipase A2 (1-18:1, 2-18:1), lipid particle, EC 3.1.1.3
   H2O + phosphatidylethanolamine (1-18:1, 2-18:1) -> H+ + oleate + 1-acylglycerophosphoethanolamine (18:1)  (lipid particle)
   Genes: Hanpo2_16477 or Hanpo2_17449 or Hanpo2_98096
   Evidence: PMID 22345606
   Note: Included by getModelFromHomology

84. TAG lipase (1-16:0, 2-16:1, 3-16:0), lipid particle, EC 3.1.1.-, 3.1.1.3
   triglyceride (1-16:0, 2-16:1, 3-16:0) + H2O -> H+ + palmitate + diglyceride (1-16:0, 2-16:1)  (lipid particle)
   Genes: Hanpo2_16477 or Hanpo2_16495 or Hanpo2_99867
   Evidence: PMID 22345606
   Note: Included by getModelFromHomology

85. TAG lipase (1-16:0, 2-16:1, 3-16:1), lipid particle, EC 3.1.1.-, 3.1.1.3
   triglyceride (1-16:0, 2-16:1, 3-16:1) + H2O -> H+ + palmitoleate + diglyceride (1-16:0, 2-16:1)  (lipid particle)
   Genes: Hanpo2_16477 or Hanpo2_99867
   Evidence: PMID 22345606
   Note: Included by getModelFromHomology

86. TAG lipase (1-16:0, 2-16:1, 3-18:0), lipid particle, EC 3.1.1.-, 3.1.1.3
   triglyceride (1-16:0, 2-16:1, 3-18:0) + H2O -> H+ + stearate + diglyceride (1-16:0, 2-16:1)  (lipid particle)
   Genes: Hanpo2_16477 or Hanpo2_99867
   Evidence: PMID 22345606
   Note: Included by getModelFromHomology

87. TAG lipase (1-16:0, 2-16:1, 3-18:1), lipid particle, EC 3.1.1.-, 3.1.1.3
   triglyceride (1-16:0, 2-16:1, 3-18:1) + H2O -> H+ + oleate + diglyceride (1-16:0, 2-16:1)  (lipid particle)
   Genes: Hanpo2_16477 or Hanpo2_99867
   Evidence: PMID 22345606
   Note: Included by getModelFromHomology

88. TAG lipase (1-16:1, 2-16:1, 3-16:0), lipid particle, EC 3.1.1.-, 3.1.1.3
   triglyceride (1-16:1, 2-16:1, 3-16:0) + H2O -> H+ + palmitate + diglyceride (1-16:1, 2-16:1)  (lipid particle)
   Genes: Hanpo2_16477 or Hanpo2_99867
   Evidence: PMID 22345606
   Note: Included by getModelFromHomology

89. TAG lipase (1-16:1, 2-16:1, 3-16:1), lipid particle, EC 3.1.1.-, 3.1.1.3
   triglyceride (1-16:1, 2-16:1, 3-16:1) + H2O -> H+ + palmitoleate + diglyceride (1-16:1, 2-16:1)  (lipid particle)
   Genes: Hanpo2_16477 or Hanpo2_99867
   Evidence: PMID 22345606
   Note: Included by getModelFromHomology

90. TAG lipase (1-16:1, 2-16:1, 3-18:0), lipid particle, EC 3.1.1.-, 3.1.1.3
   triglyceride (1-16:1, 2-16:1, 3-18:0) + H2O -> H+ + stearate + diglyceride (1-16:1, 2-16:1)  (lipid particle)
   Genes: Hanpo2_16477 or Hanpo2_99867
   Evidence: PMID 22345606
   Note: Included by getModelFromHomology

91. TAG lipase (1-16:1, 2-16:1, 3-18:1), lipid particle, EC 3.1.1.-, 3.1.1.3
   triglyceride (1-16:1, 2-16:1, 3-18:1) + H2O -> H+ + oleate + diglyceride (1-16:1, 2-16:1)  (lipid particle)
   Genes: Hanpo2_16477 or Hanpo2_99867
   Evidence: PMID 22345606
   Note: Included by getModelFromHomology

92. TAG lipase (1-18:0, 2-16:1, 3-16:0), lipid particle, EC 3.1.1.-, 3.1.1.3
   triglyceride (1-18:0, 2-16:1, 3-16:0) + H2O -> H+ + palmitate + diglyceride (1-18:0, 2-16:1)  (lipid particle)
   Genes: Hanpo2_16477 or Hanpo2_99867
   Evidence: PMID 22345606
   Note: Included by getModelFromHomology

93. TAG lipase (1-18:0, 2-16:1, 3-16:1), lipid particle, EC 3.1.1.-, 3.1.1.3
   triglyceride (1-18:0, 2-16:1, 3-16:1) + H2O -> H+ + palmitoleate + diglyceride (1-18:0, 2-16:1)  (lipid particle)
   Genes: Hanpo2_16477 or Hanpo2_99867
   Evidence: PMID 22345606
   Note: Included by getModelFromHomology

94. TAG lipase (1-18:0, 2-16:1, 3-18:0), lipid particle, EC 3.1.1.-, 3.1.1.3
   triglyceride (1-18:0, 2-16:1, 3-18:0) + H2O -> H+ + stearate + diglyceride (1-18:0, 2-16:1)  (lipid particle)
   Genes: Hanpo2_16477 or Hanpo2_99867
   Evidence: PMID 22345606
   Note: Included by getModelFromHomology

95. TAG lipase (1-18:0, 2-16:1, 3-18:1), lipid particle, EC 3.1.1.-, 3.1.1.3
   triglyceride (1-18:0, 2-16:1, 3-18:1) + H2O -> H+ + oleate + diglyceride (1-18:0, 2-16:1)  (lipid particle)
   Genes: Hanpo2_16477 or Hanpo2_99867
   Evidence: PMID 22345606
   Note: Included by getModelFromHomology

96. TAG lipase (1-18:1, 2-16:1, 3-16:0), lipid particle, EC 3.1.1.-, 3.1.1.3
   triglyceride (1-18:1, 2-16:1, 3-16:0) + H2O -> H+ + palmitate + diglyceride (1-18:1, 2-16:1)  (lipid particle)
   Genes: Hanpo2_16477 or Hanpo2_99867
   Evidence: PMID 22345606
   Note: Included by getModelFromHomology

97. TAG lipase (1-18:1, 2-16:1, 3-16:1), lipid particle, EC 3.1.1.-, 3.1.1.3
   triglyceride (1-18:1, 2-16:1, 3-16:1) + H2O -> H+ + palmitoleate + diglyceride (1-18:1, 2-16:1)  (lipid particle)
   Genes: Hanpo2_16477 or Hanpo2_99867
   Evidence: PMID 22345606
   Note: Included by getModelFromHomology

98. TAG lipase (1-18:1, 2-16:1, 3-18:0), lipid particle, EC 3.1.1.-, 3.1.1.3
   triglyceride (1-18:1, 2-16:1, 3-18:0) + H2O -> H+ + stearate + diglyceride (1-18:1, 2-16:1)  (lipid particle)
   Genes: Hanpo2_16477 or Hanpo2_99867
   Evidence: PMID 22345606
   Note: Included by getModelFromHomology

99. TAG lipase (1-18:1, 2-16:1, 3-18:1), lipid particle, EC 3.1.1.-, 3.1.1.3
   triglyceride (1-18:1, 2-16:1, 3-18:1) + H2O -> H+ + oleate + diglyceride (1-18:1, 2-16:1)  (lipid particle)
   Genes: Hanpo2_16477 or Hanpo2_99867
   Evidence: PMID 22345606
   Note: Included by getModelFromHomology

100. TAG lipase (1-16:0, 2-18:1, 3-16:0), lipid particle, EC 3.1.1.-, 3.1.1.3
   triglyceride (1-16:0, 2-18:1, 3-16:0) + H2O -> H+ + palmitate + diglyceride (1-16:0, 2-18:1)  (lipid particle)
   Genes: Hanpo2_16477 or Hanpo2_16495 or Hanpo2_99867
   Evidence: PMID 22345606
   Note: Included by getModelFromHomology

101. TAG lipase (1-16:0, 2-18:1, 3-16:1), lipid particle, EC 3.1.1.-, 3.1.1.3
   triglyceride (1-16:0, 2-18:1, 3-16:1) + H2O -> H+ + palmitoleate + diglyceride (1-16:0, 2-18:1)  (lipid particle)
   Genes: Hanpo2_16477 or Hanpo2_99867
   Evidence: PMID 22345606
   Note: Included by getModelFromHomology

102. TAG lipase (1-16:0, 2-18:1, 3-18:0), lipid particle, EC 3.1.1.-, 3.1.1.3
   triglyceride (1-16:0, 2-18:1, 3-18:0) + H2O -> H+ + stearate + diglyceride (1-16:0, 2-18:1)  (lipid particle)
   Genes: Hanpo2_16477 or Hanpo2_99867
   Evidence: PMID 22345606
   Note: Included by getModelFromHomology

103. TAG lipase (1-16:0, 2-18:1, 3-18:1), lipid particle, EC 3.1.1.-, 3.1.1.3
   triglyceride (1-16:0, 2-18:1, 3-18:1) + H2O -> H+ + oleate + diglyceride (1-16:0, 2-18:1)  (lipid particle)
   Genes: Hanpo2_16477 or Hanpo2_99867
   Evidence: PMID 22345606
   Note: Included by getModelFromHomology

104. TAG lipase (1-16:1, 2-18:1, 3-16:0), lipid particle, EC 3.1.1.-, 3.1.1.3
   triglyceride (1-16:1, 2-18:1, 3-16:0) + H2O -> H+ + palmitate + diglyceride (1-16:1, 2-18:1)  (lipid particle)
   Genes: Hanpo2_16477 or Hanpo2_99867
   Evidence: PMID 22345606
   Note: Included by getModelFromHomology

105. TAG lipase (1-16:1, 2-18:1, 3-16:1), lipid particle, EC 3.1.1.-, 3.1.1.3
   triglyceride (1-16:1, 2-18:1, 3-16:1) + H2O -> H+ + palmitoleate + diglyceride (1-16:1, 2-18:1)  (lipid particle)
   Genes: Hanpo2_16477 or Hanpo2_99867
   Evidence: PMID 22345606
   Note: Included by getModelFromHomology

106. TAG lipase (1-16:1, 2-18:1, 3-18:0), lipid particle, EC 3.1.1.-, 3.1.1.3
   triglyceride (1-16:1, 2-18:1, 3-18:0) + H2O -> H+ + stearate + diglyceride (1-16:1, 2-18:1)  (lipid particle)
   Genes: Hanpo2_16477 or Hanpo2_99867
   Evidence: PMID 22345606
   Note: Included by getModelFromHomology

107. TAG lipase (1-16:1, 2-18:1, 3-18:1), lipid particle, EC 3.1.1.-, 3.1.1.3
   triglyceride (1-16:1, 2-18:1, 3-18:1) + H2O -> H+ + oleate + diglyceride (1-16:1, 2-18:1)  (lipid particle)
   Genes: Hanpo2_16477 or Hanpo2_99867
   Evidence: PMID 22345606
   Note: Included by getModelFromHomology

108. TAG lipase (1-18:0, 2-18:1, 3-16:0), lipid particle, EC 3.1.1.-, 3.1.1.3
   triglyceride (1-18:0, 2-18:1, 3-16:0) + H2O -> H+ + palmitate + diglyceride (1-18:0, 2-18:1)  (lipid particle)
   Genes: Hanpo2_16477 or Hanpo2_16495 or Hanpo2_99867
   Evidence: PMID 22345606
   Note: Included by getModelFromHomology

109. TAG lipase (1-18:0, 2-18:1, 3-16:1), lipid particle, EC 3.1.1.-, 3.1.1.3
   triglyceride (1-18:0, 2-18:1, 3-16:1) + H2O -> H+ + palmitoleate + diglyceride (1-18:0, 2-18:1)  (lipid particle)
   Genes: Hanpo2_16477 or Hanpo2_99867
   Evidence: PMID 22345606
   Note: Included by getModelFromHomology

110. TAG lipase (1-18:0, 2-18:1, 3-18:0), lipid particle, EC 3.1.1.-, 3.1.1.3
   triglyceride (1-18:0, 2-18:1, 3-18:0) + H2O -> H+ + stearate + diglyceride (1-18:0, 2-18:1)  (lipid particle)
   Genes: Hanpo2_16477 or Hanpo2_16495 or Hanpo2_99867
   Evidence: PMID 22345606
   Note: Included by getModelFromHomology

111. TAG lipase (1-18:0, 2-18:1, 3-18:1), lipid particle, EC 3.1.1.-, 3.1.1.3
   triglyceride (1-18:0, 2-18:1, 3-18:1) + H2O -> H+ + oleate + diglyceride (1-18:0, 2-18:1)  (lipid particle)
   Genes: Hanpo2_16477 or Hanpo2_99867
   Evidence: PMID 22345606
   Note: Included by getModelFromHomology

112. TAG lipase (1-18:1, 2-18:1, 3-16:0), lipid particle, EC 3.1.1.-, 3.1.1.3
   triglyceride (1-18:1, 2-18:1, 3-16:0) + H2O -> H+ + palmitate + diglyceride (1-18:1, 2-18:1)  (lipid particle)
   Genes: Hanpo2_16477 or Hanpo2_16495 or Hanpo2_99867
   Evidence: PMID 22345606
   Note: Included by getModelFromHomology

113. TAG lipase (1-18:1, 2-18:1, 3-16:1), lipid particle, EC 3.1.1.-, 3.1.1.3
   triglyceride (1-18:1, 2-18:1, 3-16:1) + H2O -> H+ + palmitoleate + diglyceride (1-18:1, 2-18:1)  (lipid particle)
   Genes: Hanpo2_16477 or Hanpo2_99867
   Evidence: PMID 22345606
   Note: Included by getModelFromHomology

114. TAG lipase (1-18:1, 2-18:1, 3-18:0), lipid particle, EC 3.1.1.-, 3.1.1.3
   triglyceride (1-18:1, 2-18:1, 3-18:0) + H2O -> H+ + stearate + diglyceride (1-18:1, 2-18:1)  (lipid particle)
   Genes: Hanpo2_16477 or Hanpo2_16495 or Hanpo2_99867
   Evidence: PMID 22345606
   Note: Included by getModelFromHomology

115. TAG lipase (1-18:1, 2-18:1, 3-18:1), lipid particle, EC 3.1.1.-, 3.1.1.3
   triglyceride (1-18:1, 2-18:1, 3-18:1) + H2O -> H+ + oleate + diglyceride (1-18:1, 2-18:1)  (lipid particle)
   Genes: Hanpo2_16477 or Hanpo2_16495 or Hanpo2_99867
   Evidence: PMID 22345606
   Note: Included by getModelFromHomology

Genes: Hanpo2_74573, Hanpo2_24996, Hanpo2_98776, Hanpo2_95311, Hanpo2_94362, Hanpo2_15427, Hanpo2_76299, Hanpo2_76469, Hanpo2_11793, Hanpo2_16153, Hanpo2_16318, Hanpo2_16447, Hanpo2_16559, Hanpo2_98634, Hanpo2_17351, Hanpo2_17472, Hanpo2_15775, Hanpo2_16477, Hanpo2_16612, Hanpo2_15895, Hanpo2_16512, Hanpo2_47173, Hanpo2_16847, Hanpo2_17449, Hanpo2_98096, Hanpo2_16495, Hanpo2_99867